Pyridoxal 5'-phosphate salvage in Parasedimentitalea huanghaiensis

Class: Cofactor metabolism. Proteins placed by automatic annotation (unreviewed entries).

Sub-pathway: pyridoxal 5'-phosphate from pyridoxine 5'-phosphate
Step 1 of 1: pyridoxal 5'-phosphate synthase (EC 1.4.3.5). Genes: pdxH (GO984_02335, A0A6L6WDH2)
  pyridoxine 5'-phosphate + O2 = pyridoxal 5'-phosphate + H2O2 [RHEA:15149]
  pyridoxamine 5'-phosphate + O2 + H2O = pyridoxal 5'-phosphate + H2O2 + NH4(+) [RHEA:15817]
